# Vesicle trafficking > post-Golgi trafficking > vesicle tethering > GARP/EARP complexes

Organism: Oropetium thomaeum
Source: MapMan bin assignment (PLAZA 5.0)

Vesicle trafficking > post-Golgi trafficking > vesicle tethering > GARP/EARP complexes > component VPS51/UNH (1):
Ot_Chr4_g07496

Vesicle trafficking > post-Golgi trafficking > vesicle tethering > GARP/EARP complexes > component VPS52/POK (2):
Ot_Chr1_g11073, Ot_Chr4_gn34873

Vesicle trafficking > post-Golgi trafficking > vesicle tethering > GARP/EARP complexes > component VPS53/HIT1 (1):
Ot_Chr3_g13133

Vesicle trafficking > post-Golgi trafficking > vesicle tethering > GARP/EARP complexes > GARP-specific component VPS54 (1):
Ot_Chr6_g24314

Vesicle trafficking > post-Golgi trafficking > vesicle tethering > GARP/EARP complexes > EARP-specific component Syndetin-like (1):
Ot_Chr1_g22031

Identifier: 22.3.4.8
Parent bin: Vesicle trafficking > post-Golgi trafficking > vesicle tethering
Child terms with annotated genes: Vesicle trafficking > post-Golgi trafficking > vesicle tethering > GARP/EARP complexes > component VPS51/UNH (1); Vesicle trafficking > post-Golgi trafficking > vesicle tethering > GARP/EARP complexes > component VPS52/POK (2); Vesicle trafficking > post-Golgi trafficking > vesicle tethering > GARP/EARP complexes > component VPS53/HIT1 (1); Vesicle trafficking > post-Golgi trafficking > vesicle tethering > GARP/EARP complexes > GARP-specific component VPS54 (1); Vesicle trafficking > post-Golgi trafficking > vesicle tethering > GARP/EARP complexes > EARP-specific component Syndetin-like (1)
